Clusters of the STRING functional association network
Organism: Nicotiana tabacum

Mixed, incl. BAR domain, and GAT domain: LOC107763562, LOC107768408, LOC107773672, LOC107784040, LOC107784386, LOC107787234, LOC107787481, LOC107787736, LOC107788727, LOC107791855, LOC107792712, LOC107796556, LOC107800383, LOC107800501, LOC107800518, LOC107804346, LOC107804522, LOC107807189, LOC107820003, LOC107820797, LOC107824923
Mixed, incl. BAR domain, and GAT domain: LOC107768408, LOC107773672, LOC107784040, LOC107784386, LOC107787736, LOC107788727, LOC107791855, LOC107792712, LOC107796556, LOC107800518, LOC107804346, LOC107804522, LOC107807189, LOC107820003, LOC107820797, LOC107824923
Mixed, incl. BAR domain, and Domain present in VPS-27, Hrs and STAM: LOC107768408, LOC107787736, LOC107796556, LOC107800518, LOC107804346, LOC107820797, LOC107824923
Mixed, incl. Plant AGD1/2/3/4, BAR domain, and Ras family: LOC107773672, LOC107784040, LOC107784386, LOC107788727, LOC107804522, LOC107807189
IAA-Ala conjugate hydrolase activity, and GH3 auxin-responsive promoter: LOC107761859, LOC107764714, LOC107766137, LOC107770902, LOC107772988, LOC107775743, LOC107790113, LOC107792477, LOC107792942, LOC107795683, LOC107796335, LOC107799034, LOC107805851, LOC107809747, LOC107811507, LOC107816029, LOC107818846, LOC107826904, COV1
Mixed, incl. IAA-amino acid hydrolase ILR1-like, and Protein of unknown function (DUF502): LOC107764714, LOC107766137, LOC107792477, LOC107792942, LOC107795683, LOC107799034, LOC107805851, LOC107809747, LOC107811507, LOC107816029, LOC107826904, COV1
IAA-amino acid hydrolase ILR1-like, and Protein of unknown function (DUF502): LOC107764714, LOC107792942, LOC107811507, LOC107816029, LOC107826904, COV1
Mostly uncharacterized, incl. Regulation of binding, and Rho GTPase-activating protein 1-5: LOC107761664, LOC107770816, LOC107777474, LOC107792744, LOC107796627, LOC107797604, LOC107802235, LOC107803678, LOC107808757, LOC107811037, LOC107817664, LOC107830506
Mixed, incl. Potato inhibitor I family, and ABC transporters: LOC107777474, LOC107792744, LOC107796627, LOC107803678, LOC107811037, LOC107830506
Mixed, incl. RPM1-interacting protein 4/NOI4, and KA1 domain/Ssp2, C-terminal: LOC107760059, LOC107760840, LOC107761585, LOC107761935, LOC107762160, LOC107762559, LOC107763679, LOC107763973, LOC107764718, LOC107764710, LOC107773867, LOC107776355, LOC107778285, LOC107783800, LOC107784141, LOC107786194, LOC107786234, LOC107786314, LOC107786685, LOC107790422, LOC107790535, LOC107792081, LOC107793397, LOC107794415, LOC107795059, LOC107798925, LOC107802042, LOC107802041, LOC107801964, LOC107802840, LOC107803458, LOC107803563, LOC107804210, LOC107804212, LOC107804211, LOC107804213, LOC107807092, LOC107807169, LOC107807632, LOC107807555, LOC107807753, LOC107808522, LOC107808697, LOC107811869, LOC107813084, LOC107816159, LOC107816428, LOC107817749, LOC107818032, LOC107818715, LOC107818840, LOC107818831, LOC107818874, LOC107823082, LOC107823722, LOC107825167, LOC107826156, LOC107830771, ked
Mixed, incl. RPM1-interacting protein 4/NOI4, and Phosphorelay response regulator activity: LOC107760840, LOC107761585, LOC107762160, LOC107763973, LOC107764718, LOC107773867, LOC107783800, LOC107786194, LOC107786234, LOC107786685, LOC107790422, LOC107792081, LOC107794415, LOC107795059, LOC107798925, LOC107802042, LOC107802041, LOC107801964, LOC107803563, LOC107804210, LOC107804212, LOC107804211, LOC107804213, LOC107807092, LOC107807169, LOC107807632, LOC107808697, LOC107811869, LOC107813084, LOC107816159, LOC107816428, LOC107817749, LOC107818715, LOC107818840, LOC107818831, LOC107818874, LOC107823082, LOC107823722, LOC107825167, ked
Mixed, incl. RPM1-interacting protein 4/NOI4, and Phosphorelay response regulator activity: LOC107760840, LOC107761585, LOC107762160, LOC107763973, LOC107764718, LOC107786194, LOC107786234, LOC107786685, LOC107790422, LOC107794415, LOC107795059, LOC107798925, LOC107802042, LOC107802041, LOC107803563, LOC107804210, LOC107804212, LOC107804211, LOC107804213, LOC107807092, LOC107807169, LOC107807632, LOC107808697, LOC107811869, LOC107813084, LOC107816159, LOC107816428, LOC107817749, LOC107818715, LOC107818840, LOC107818874, LOC107823082, LOC107825167, ked
RPM1-interacting protein 4/NOI4, and ADP binding: LOC107761585, LOC107763973, LOC107786194, LOC107786685, LOC107790422, LOC107798925, LOC107802042, LOC107802041, LOC107803563, LOC107804210, LOC107804212, LOC107804211, LOC107807092, LOC107807169, LOC107811869, LOC107813084, LOC107816159, LOC107816428, LOC107817749, LOC107818840, LOC107818874, LOC107823082
Cleavage site for pathogenic type III effector avirulence factor Avr, and ADP binding: LOC107761585, LOC107786194, LOC107786685, LOC107790422, LOC107802042, LOC107804210, LOC107804212, LOC107804211, LOC107811869, LOC107813084, LOC107816159, LOC107816428, LOC107817749, LOC107818840, LOC107818874, LOC107823082
Cleavage site for pathogenic type III effector avirulence factor Avr, and ADP binding: LOC107786685, LOC107804210, LOC107804211, LOC107811869, LOC107813084, LOC107816428, LOC107817749, LOC107818840, LOC107818874, LOC107823082
Cleavage site for pathogenic type III effector avirulence factor Avr, and ADP binding: LOC107786685, LOC107804211, LOC107811869, LOC107813084, LOC107818874
Phosphorelay response regulator activity, and ADP binding: LOC107762160, LOC107764718, LOC107795059, LOC107807632, LOC107808697, ked
AtDRB-like, second double-stranded RNA binding domain, plant, and Permuted single zf-CXXC unit: LOC107773867, LOC107783800, LOC107792081, LOC107801964, LOC107823722
Mixed, incl. KA1 domain/Ssp2, C-terminal, and Borate transport: LOC107760059, LOC107761935, LOC107762559, LOC107763679, LOC107764710, LOC107776355, LOC107778285, LOC107784141, LOC107790535, LOC107793397, LOC107802840, LOC107803458, LOC107807555, LOC107807753, LOC107808522, LOC107818032, LOC107826156, LOC107830771
Mixed, incl. Borate transport, and KA1 domain/Ssp2, C-terminal: LOC107760059, LOC107762559, LOC107763679, LOC107764710, LOC107778285, LOC107784141, LOC107790535, LOC107793397, LOC107803458, LOC107807555, LOC107807753, LOC107818032, LOC107826156
Mixed, incl. Borate transport, and Kinase associated domain 1 (KA1): LOC107760059, LOC107762559, LOC107778285, LOC107784141, LOC107807555, LOC107807753, LOC107818032
Mixed, incl. KA1 domain/Ssp2, C-terminal, and Borate transport: LOC107763679, LOC107764710, LOC107790535, LOC107793397, LOC107803458, LOC107826156
PPP domain, and Protein phosphatase 2C family: LOC107782328, LOC107800948, LOC107806260, LOC107820216, LOC107820453, LOC107825344, LOC107827658, LOC107828473, LOC107828986, PP5
PPP domain, and Protein phosphatase 2C family: LOC107820216, LOC107820453, LOC107825344, LOC107827658, PP5
Mixed, incl. 14-3-3 domain, and Expansin: LOC107759378, LOC107763567, LOC107766775, LOC107767390, LOC107768532, LOC107768942, LOC107770154, LOC107770977, LOC107773857, LOC107775413, LOC107775412, LOC107776701, LOC107781373, LOC107781768, LOC107783851, LOC107784097, LOC107784347, LOC107785114, LOC107790005, LOC107791035, LOC107791429, LOC107792648, LOC107793523, LOC107794678, LOC107794907, LOC107795596, LOC107799951, LOC107800287, LOC107802280, LOC107803806, LOC107804614, LOC107804876, LOC107805355, LOC107805679, LOC107806312, LOC107806372, LOC107807014, LOC107811418, LOC107814776, LOC107815673, LOC107816125, LOC107816124, LOC107816912, LOC107816911, LOC107817239, LOC107821674, LOC107821878, LOC107822374, LOC107825567, LOC107825917, LOC107828142, LOC107831577, T(S)14-3-3
Mixed, incl. 14-3-3 domain, and Expansin: LOC107767390, LOC107768532, LOC107768942, LOC107770154, LOC107770977, LOC107773857, LOC107776701, LOC107781768, LOC107783851, LOC107784097, LOC107784347, LOC107785114, LOC107791035, LOC107791429, LOC107792648, LOC107793523, LOC107794678, LOC107794907, LOC107795596, LOC107799951, LOC107800287, LOC107802280, LOC107803806, LOC107804876, LOC107805355, LOC107805679, LOC107806312, LOC107806372, LOC107807014, LOC107811418, LOC107814776, LOC107815673, LOC107816125, LOC107816124, LOC107816912, LOC107816911, LOC107817239, LOC107821674, LOC107821878, LOC107822374, LOC107825567, LOC107825917, LOC107828142, LOC107831577, T(S)14-3-3
Mixed, incl. 14-3-3 domain, and Expansin: LOC107767390, LOC107768532, LOC107768942, LOC107770977, LOC107773857, LOC107776701, LOC107784097, LOC107784347, LOC107785114, LOC107791429, LOC107792648, LOC107793523, LOC107794678, LOC107794907, LOC107795596, LOC107800287, LOC107802280, LOC107804876, LOC107805355, LOC107805679, LOC107806312, LOC107806372, LOC107807014, LOC107811418, LOC107814776, LOC107815673, LOC107817239, LOC107821674, LOC107821878, LOC107831577, T(S)14-3-3
Mixed, incl. 14-3-3 domain, and Expansin: LOC107767390, LOC107768532, LOC107768942, LOC107770977, LOC107773857, LOC107785114, LOC107791429, LOC107792648, LOC107793523, LOC107794678, LOC107794907, LOC107795596, LOC107800287, LOC107804876, LOC107805355, LOC107805679, LOC107806312, LOC107806372, LOC107807014, LOC107811418, LOC107814776, LOC107815673, LOC107817239, LOC107821674, LOC107821878, LOC107831577
Mixed, incl. 14-3-3 protein, conserved site, and Expansin: LOC107767390, LOC107768532, LOC107768942, LOC107770977, LOC107791429, LOC107794678, LOC107795596, LOC107800287, LOC107804876, LOC107805355, LOC107805679, LOC107806312, LOC107806372, LOC107807014, LOC107815673, LOC107817239, LOC107821674, LOC107821878
Expansin, and Cell wall macromolecule catabolic process: LOC107767390, LOC107768532, LOC107791429, LOC107795596, LOC107800287, LOC107804876, LOC107805355, LOC107806312, LOC107806372, LOC107815673, LOC107817239, LOC107821674
Peptidase S54, rhomboid, and 14-3-3 homologues: LOC107776701, LOC107784097, LOC107784347, LOC107802280, T(S)14-3-3
Mixed, incl. B-Box-type zinc finger, and Positive regulation of secondary metabolite biosynthetic process: LOC107770154, LOC107783851, LOC107799951, LOC107803806, LOC107816125, LOC107816124, LOC107816912, LOC107816911, LOC107822374, LOC107825567, LOC107825917, LOC107828142
Mixed, incl. PAP_fibrillin, and B-box-type zinc finger: LOC107783851, LOC107803806, LOC107816124, LOC107816911, LOC107822374, LOC107825917
K+ potassium transporter, and Peroxidase, active site: LOC107766775, LOC107775413, LOC107775412, LOC107781373, LOC107790005
CSC1/OSCA1-like, cytosolic domain, and Glycoside hydrolase, family 16, active site: LOC107765419, LOC107776665, LOC107783205, LOC107783204, LOC107783203, LOC107799404, LOC107805693, LOC107831861
Mixed, incl. Eukaryotic translation elongation factor 1 complex, and Translationally controlled tumour protein: LOC107778375, LOC107759618, LOC107766924, LOC107782225, LOC107788457, LOC107791787, LOC107794992, LOC107795519, LOC107796880, LOC107799017, LOC107808967, LOC107809735, LOC107812355, LOC107812526, LOC107812938, LOC107818223, LOC107819594, LOC107823670, LOC107825910, LOC107825911, LOC107827008, LOC107827662, LOC107829311, APIC, tel1
Mixed, incl. Eukaryotic translation elongation factor 1 complex, and Translationally controlled tumour protein: LOC107778375, LOC107759618, LOC107766924, LOC107782225, LOC107788457, LOC107791787, LOC107795519, LOC107799017, LOC107808967, LOC107812355, LOC107812526, LOC107812938, LOC107818223, LOC107823670, LOC107825911, LOC107827008, LOC107827662, LOC107829311, tel1
Mixed, incl. Mitochondrial ADP transmembrane transport, and Granulin: LOC107758943, LOC107759519, LOC107760984, LOC107763030, LOC107763315, LOC107765169, LOC107768587, LOC107771226, LOC107771151, LOC107776043, LOC107776414, LOC107781297, LOC107782093, LOC107783081, LOC107783222, LOC107785454, LOC107785678, LOC107785898, LOC107787561, LOC107787852, LOC107791042, LOC107792692, LOC107794499, LOC107795650, LOC107795870, LOC107797928, LOC107799254, LOC107801011, LOC107801977, LOC107803197, LOC107803625, LOC107804715, LOC107807631, LOC107808442, LOC107810159, LOC107810659, LOC107810894, LOC107811529, LOC107811966, LOC107813475, LOC107813398, LOC107813758, LOC107814906, LOC107815249, LOC107815498, LOC107815525, LOC107816599, LOC107818652, LOC107820017, LOC107822485, LOC107822486, LOC107822838, LOC107824613, LOC107826575, LOC107827955, LOC107829154, LOC107830764, LOC107831098, CP14, CP6
Mixed, incl. Eukaryotic translation elongation factor 1 complex, and Translationally controlled tumour protein: LOC107778375, LOC107759618, LOC107766924, LOC107782225, LOC107788457, LOC107791787, LOC107799017, LOC107812355, LOC107812526, LOC107812938, LOC107818223, LOC107825911, LOC107827662, tel1
Mixed, incl. Mitochondrial ADP transmembrane transport, and Granulin: LOC107758943, LOC107759519, LOC107760984, LOC107763030, LOC107763315, LOC107768587, LOC107771226, LOC107776043, LOC107776414, LOC107781297, LOC107782093, LOC107783081, LOC107783222, LOC107785454, LOC107785678, LOC107785898, LOC107787561, LOC107787852, LOC107791042, LOC107792692, LOC107794499, LOC107795650, LOC107795870, LOC107799254, LOC107801011, LOC107801977, LOC107803197, LOC107803625, LOC107804715, LOC107807631, LOC107808442, LOC107810159, LOC107810659, LOC107810894, LOC107811966, LOC107813475, LOC107813398, LOC107813758, LOC107814906, LOC107815498, LOC107815525, LOC107816599, LOC107818652, LOC107820017, LOC107822485, LOC107822486, LOC107822838, LOC107824613, LOC107826575, LOC107827955, LOC107829154, LOC107830764, LOC107831098, CP14, CP6
